KBase model GCF_000317475.1: Carotenoid biosynthesis
Organism: Phormidium nigroviride PCC 7112
3 reactions and 1 gene.
The model file names no subsystems; reactions are grouped by the subsystem or pathway that their identifiers have in BiGG, VMH, KEGG or MetaCyc, so a group may be only a fragment of its pathway.

1. Geranylgeranyl-diphosphate:geranylgeranyl-diphosphate geranylgeranyltransferase (rxn01489_c0), EC 2.5.1.32, 2.5.1.99
   2 Geranylgeranyl diphosphate → PPi + H+ + Prephytoene diphosphate  (cytosol)
   Genes: OSC7112_RS29140

2. prephytoene diphosphate:geranylgeranyl-diphosphate geranylgeranyltransferase (rxn02945_c0), EC 2.5.1.32
   Prephytoene diphosphate → PPi + H+ + 15-cis-Phytoene  (cytosol)
   Genes: OSC7112_RS29140

3. prephytoene diphosphate:geranylgeranyl-diphosphate geranylgeranyltransferase (rxn05031_c0), EC 2.5.1.32
   Prephytoene diphosphate → PPi + H+ + Phytoene  (cytosol)
   Genes: OSC7112_RS29140